A KEGG organism pathway
Organism: Pseudochaenichthys georgianus (South Georgia icefish) (Eukaryotes > Animals > Fishes > other Teleostei)
Derived from the reference map by orthology, which does not show that the pathway is active here.

## Reaction sequence 1
1. Acyl-CoA + Acetyl-CoA => 3-Oxoacyl-CoA. Acyl-CoA + Acetyl-CoA <=> CoA + 3-Oxoacyl-CoA (R00391, EC 2.3.1.16). Catalysed by acetyl-CoA acyltransferase 2: acaa2 (117451965); acetyl-CoA acyltransferase: hadhb (117440166).
2. 3-Oxoacyl-CoA <=> (3S)-3-Hydroxyacyl-CoA. (3S)-3-Hydroxyacyl-CoA + NAD+ <=> 3-Oxoacyl-CoA + NADH + H+ (R01778, EC 1.1.1.211, 1.1.1.35). Catalysed by 3-hydroxyacyl-CoA dehydrogenase: hadh (117449463); enoyl-CoA hydratase / long-chain 3-hydroxyacyl-CoA dehydrogenase: hadhab (117467666).
3. (3S)-3-Hydroxyacyl-CoA <=> trans-2,3-Dehydroacyl-CoA. (3S)-3-Hydroxyacyl-CoA <=> trans-2,3-Dehydroacyl-CoA + H2O (R02685, EC 4.2.1.17). Catalysed by enoyl-CoA hydratase: echs1 (117459487); enoyl-CoA hydratase / long-chain 3-hydroxyacyl-CoA dehydrogenase: hadhab.
4. trans-2,3-Dehydroacyl-CoA => Acyl-CoA. Acyl-CoA + NADP+ <=> trans-2,3-Dehydroacyl-CoA + NADPH + H+ (R07162, EC 1.3.1.38). Catalysed by mitochondrial enoyl-[acyl-carrier protein] reductase / trans-2-enoyl-CoA reductase: mecr (117461197).
5. From the substrate of step 1: Butanoyl-CoA + Acetyl-CoA => 3-Oxohexanoyl-CoA. Acetyl-CoA + Butanoyl-CoA <=> CoA + 3-Oxohexanoyl-CoA (R01177, EC 2.3.1.16). Catalysed by acetyl-CoA acyltransferase 2: acaa2; acetyl-CoA acyltransferase: hadhb.
6. 3-Oxohexanoyl-CoA <=> (S)-Hydroxyhexanoyl-CoA. (S)-Hydroxyhexanoyl-CoA + NAD+ <=> 3-Oxohexanoyl-CoA + NADH + H+ (R04748, EC 1.1.1.211, 1.1.1.35). Catalysed by 3-hydroxyacyl-CoA dehydrogenase: hadh; enoyl-CoA hydratase / long-chain 3-hydroxyacyl-CoA dehydrogenase: hadhab.
7. (S)-Hydroxyhexanoyl-CoA <=> trans-Hex-2-enoyl-CoA. (S)-Hydroxyhexanoyl-CoA <=> trans-Hex-2-enoyl-CoA + H2O (R04749, EC 4.2.1.17). Catalysed by enoyl-CoA hydratase: echs1; enoyl-CoA hydratase / long-chain 3-hydroxyacyl-CoA dehydrogenase: hadhab.
8. trans-Hex-2-enoyl-CoA => Hexanoyl-CoA. trans-Hex-2-enoyl-CoA + NADPH + H+ <=> Hexanoyl-CoA + NADP+ (R06985, EC 1.3.1.38). Catalysed by mitochondrial enoyl-[acyl-carrier protein] reductase / trans-2-enoyl-CoA reductase: mecr.
9. Hexanoyl-CoA + Acetyl-CoA => 3-Oxooctanoyl-CoA. Hexanoyl-CoA + Acetyl-CoA <=> CoA + 3-Oxooctanoyl-CoA (R04747, EC 2.3.1.16). Catalysed by acetyl-CoA acyltransferase 2: acaa2; acetyl-CoA acyltransferase: hadhb.
10. 3-Oxooctanoyl-CoA <=> (S)-3-Hydroxyoctanoyl-CoA. (S)-3-Hydroxyoctanoyl-CoA + NAD+ <=> 3-Oxooctanoyl-CoA + NADH + H+ (R04745, EC 1.1.1.211, 1.1.1.35). Catalysed by 3-hydroxyacyl-CoA dehydrogenase: hadh; enoyl-CoA hydratase / long-chain 3-hydroxyacyl-CoA dehydrogenase: hadhab.
11. (S)-3-Hydroxyoctanoyl-CoA <=> trans-Oct-2-enoyl-CoA. (S)-3-Hydroxyoctanoyl-CoA <=> trans-Oct-2-enoyl-CoA + H2O (R04746, EC 4.2.1.17). Catalysed by enoyl-CoA hydratase: echs1; enoyl-CoA hydratase / long-chain 3-hydroxyacyl-CoA dehydrogenase: hadhab.
12. trans-Oct-2-enoyl-CoA => Octanoyl-CoA. Octanoyl-CoA + NADP+ <=> trans-Oct-2-enoyl-CoA + NADPH + H+ (R03776, EC 1.3.1.38). Catalysed by mitochondrial enoyl-[acyl-carrier protein] reductase / trans-2-enoyl-CoA reductase: mecr.
13. Octanoyl-CoA + Acetyl-CoA => 3-Oxodecanoyl-CoA. Octanoyl-CoA + Acetyl-CoA <=> CoA + 3-Oxodecanoyl-CoA (R03778, EC 2.3.1.16). Catalysed by acetyl-CoA acyltransferase 2: acaa2; acetyl-CoA acyltransferase: hadhb.
14. 3-Oxodecanoyl-CoA <=> (S)-Hydroxydecanoyl-CoA. (S)-Hydroxydecanoyl-CoA + NAD+ <=> 3-Oxodecanoyl-CoA + NADH + H+ (R04743, EC 1.1.1.211, 1.1.1.35). Catalysed by 3-hydroxyacyl-CoA dehydrogenase: hadh; enoyl-CoA hydratase / long-chain 3-hydroxyacyl-CoA dehydrogenase: hadhab.
15. (S)-Hydroxydecanoyl-CoA <=> trans-Dec-2-enoyl-CoA. (S)-Hydroxydecanoyl-CoA <=> trans-Dec-2-enoyl-CoA + H2O (R04744, EC 4.2.1.17). Catalysed by enoyl-CoA hydratase: echs1; enoyl-CoA hydratase / long-chain 3-hydroxyacyl-CoA dehydrogenase: hadhab.
16. trans-Dec-2-enoyl-CoA => Decanoyl-CoA. Decanoyl-CoA + NADP+ <=> trans-Dec-2-enoyl-CoA + NADPH + H+ (R04753, EC 1.3.1.38). Catalysed by mitochondrial enoyl-[acyl-carrier protein] reductase / trans-2-enoyl-CoA reductase: mecr.
17. Decanoyl-CoA + Acetyl-CoA => 3-Oxododecanoyl-CoA. Decanoyl-CoA + Acetyl-CoA <=> CoA + 3-Oxododecanoyl-CoA (R04742, EC 2.3.1.16). Catalysed by acetyl-CoA acyltransferase 2: acaa2; acetyl-CoA acyltransferase: hadhb.
18. 3-Oxododecanoyl-CoA <=> (S)-3-Hydroxydodecanoyl-CoA. (S)-3-Hydroxydodecanoyl-CoA + NAD+ <=> 3-Oxododecanoyl-CoA + NADH + H+ (R04741, EC 1.1.1.211, 1.1.1.35). Catalysed by 3-hydroxyacyl-CoA dehydrogenase: hadh; enoyl-CoA hydratase / long-chain 3-hydroxyacyl-CoA dehydrogenase: hadhab.
19. (S)-3-Hydroxydodecanoyl-CoA <=> 2-trans-Dodecenoyl-CoA. (S)-3-Hydroxydodecanoyl-CoA <=> 2-trans-Dodecenoyl-CoA + H2O (R04170, EC 4.2.1.17). Catalysed by enoyl-CoA hydratase: echs1; enoyl-CoA hydratase / long-chain 3-hydroxyacyl-CoA dehydrogenase: hadhab.
20. 2-trans-Dodecenoyl-CoA => Lauroyl-CoA. Lauroyl-CoA + NADP+ <=> 2-trans-Dodecenoyl-CoA + NADPH + H+ (R03856, EC 1.3.1.38). Catalysed by mitochondrial enoyl-[acyl-carrier protein] reductase / trans-2-enoyl-CoA reductase: mecr.
21. Lauroyl-CoA + Acetyl-CoA => 3-Oxotetradecanoyl-CoA. Lauroyl-CoA + Acetyl-CoA <=> CoA + 3-Oxotetradecanoyl-CoA (R03858, EC 2.3.1.16). Catalysed by acetyl-CoA acyltransferase 2: acaa2; acetyl-CoA acyltransferase: hadhb.
22. 3-Oxotetradecanoyl-CoA <=> (S)-3-Hydroxytetradecanoyl-CoA. (S)-3-Hydroxytetradecanoyl-CoA + NAD+ <=> 3-Oxotetradecanoyl-CoA + NADH (R04739, EC 1.1.1.211, 1.1.1.35). Catalysed by 3-hydroxyacyl-CoA dehydrogenase: hadh; enoyl-CoA hydratase / long-chain 3-hydroxyacyl-CoA dehydrogenase: hadhab.
23. (S)-3-Hydroxytetradecanoyl-CoA <=> trans-Tetradec-2-enoyl-CoA. (S)-3-Hydroxytetradecanoyl-CoA <=> trans-Tetradec-2-enoyl-CoA + H2O (R04740, EC 4.2.1.17). Catalysed by enoyl-CoA hydratase: echs1; enoyl-CoA hydratase / long-chain 3-hydroxyacyl-CoA dehydrogenase: hadhab.
24. trans-Tetradec-2-enoyl-CoA => Tetradecanoyl-CoA. Tetradecanoyl-CoA + NADP+ <=> trans-Tetradec-2-enoyl-CoA + NADPH + H+ (R03989, EC 1.3.1.38). Catalysed by mitochondrial enoyl-[acyl-carrier protein] reductase / trans-2-enoyl-CoA reductase: mecr.
25. Tetradecanoyl-CoA + Acetyl-CoA => 3-Oxopalmitoyl-CoA. Tetradecanoyl-CoA + Acetyl-CoA <=> CoA + 3-Oxopalmitoyl-CoA (R03991, EC 2.3.1.16). Catalysed by acetyl-CoA acyltransferase 2: acaa2; acetyl-CoA acyltransferase: hadhb.
26. 3-Oxopalmitoyl-CoA <=> (S)-3-Hydroxyhexadecanoyl-CoA. (S)-3-Hydroxyhexadecanoyl-CoA + NAD+ <=> 3-Oxopalmitoyl-CoA + NADH + H+ (R04737, EC 1.1.1.211, 1.1.1.35). Catalysed by 3-hydroxyacyl-CoA dehydrogenase: hadh; enoyl-CoA hydratase / long-chain 3-hydroxyacyl-CoA dehydrogenase: hadhab.
27. (S)-3-Hydroxyhexadecanoyl-CoA <=> trans-Hexadec-2-enoyl-CoA. (S)-3-Hydroxyhexadecanoyl-CoA <=> trans-Hexadec-2-enoyl-CoA + H2O (R04738, EC 4.2.1.17). Catalysed by enoyl-CoA hydratase: echs1; enoyl-CoA hydratase / long-chain 3-hydroxyacyl-CoA dehydrogenase: hadhab.
28. trans-Hexadec-2-enoyl-CoA => Palmitoyl-CoA. Palmitoyl-CoA + NADP+ <=> trans-Hexadec-2-enoyl-CoA + NADPH + H+ (R01278, EC 1.3.1.38). Catalysed by mitochondrial enoyl-[acyl-carrier protein] reductase / trans-2-enoyl-CoA reductase: mecr.

## Further reactions
Palmitoyl-CoA => Hexadecanoic acid. Palmitoyl-CoA + H2O <=> CoA + Hexadecanoic acid (R01274, EC 3.1.2.2, 3.1.2.22). Catalysed by acyl-coenzyme A thioesterase 1/2/4: 117448364, 139435626; palmitoyl-protein thioesterase: ppt2b (117455305), ppt1 (117455444), 117460552; acyl-coenzyme A thioesterase 7: acot7 (117450171).
Malonyl-CoA + Very-long-chain acyl-CoA => Very-long-chain 3-oxoacyl-CoA. Very-long-chain acyl-CoA + Malonyl-CoA <=> Very-long-chain 3-oxoacyl-CoA + CO2 + CoA (R10825, EC 2.3.1.199). Catalysed by elongation of very long chain fatty acids protein 5: elovl5 (117459486); elongation of very long chain fatty acids protein 1: elovl1b (117445552), elovl1a (117462231); elongation of very long chain fatty acids protein 4: 117439778, 117446014, elovl4a (117461341), elovl8a (117462482); elongation of very long chain fatty acids protein 7: elovl7a (117452948).
Very-long-chain 3-oxoacyl-CoA => Very-long-chain (3R)-3-hydroxyacyl-CoA. Very-long-chain (3R)-3-hydroxyacyl-CoA + NADP+ <=> Very-long-chain 3-oxoacyl-CoA + NADPH + H+ (R10826, EC 1.1.1.330). Catalysed by 17beta-estradiol 17-dehydrogenase / very-long-chain 3-oxoacyl-CoA reductase: 117448184, 117448520, hsd17b12b (117463926).
Very-long-chain (3R)-3-hydroxyacyl-CoA => Very-long-chain trans-2,3-dehydroacyl-CoA. Very-long-chain (3R)-3-hydroxyacyl-CoA <=> Very-long-chain trans-2,3-dehydroacyl-CoA + H2O (R10827, EC 4.2.1.134). Catalysed by very-long-chain (3R)-3-hydroxyacyl-CoA dehydratase: hacd3 (117447724), hacd1 (117465558), 117466010, hacd2 (117466969).
Very-long-chain trans-2,3-dehydroacyl-CoA => Long-chain acyl-CoA. Very-long-chain acyl-CoA + NADP+ <=> Very-long-chain trans-2,3-dehydroacyl-CoA + NADPH + H+ (R10828, EC 1.3.1.93). Catalysed by very-long-chain enoyl-CoA reductase: tecra (117450683), tecrb (117464074), tecrl2a (117465665).
Long-chain acyl-CoA => Long-chain fatty acid. Long-chain acyl-CoA + H2O <=> Long-chain fatty acid + CoA (R09450, EC 3.1.2.2). Catalysed by acyl-coenzyme A thioesterase 1/2/4: 117448364, 139435626; acyl-coenzyme A thioesterase THEM4: them4 (117461085); acyl-coenzyme A thioesterase 7: acot7; acyl-coenzyme A thioesterase MBLAC2: mblac2 (117452178).

Name of this pathway: Fatty acid elongation - Pseudochaenichthys georgianus (South Georgia icefish)
KEGG pathway pgeo00062
Class: Metabolism > Lipid metabolism

## Modules complete in this genome
Fatty acid elongation in endoplasmic reticulum (M00415)
Fatty acid elongation in mitochondria (M00085)
